A KEGG organism pathway
Organism: Streptomyces cathayae (Prokaryotes > Bacteria > Actinomycetota > Streptomyces)
Genes are placed on KEGG's reference pathway by orthology. The organism may not use every step.
Only part of this genome's gene assignments is listed here.

## Reaction sequence 1 (genes listed for only part of it)
Step 1: L-Aspartate => Iminoaspartate. Reaction R00481 or R07410 or R07407.
Step 2: Iminoaspartate => Quinolinate. Quinolinate + 2 H2O + Orthophosphate <=> Iminoaspartate + Glycerone phosphate (R04292, EC 2.5.1.72). Catalysed by quinolinate synthase: nadA (PYS65_26660).
Step 3: Quinolinate => Nicotinate D-ribonucleotide. Nicotinate D-ribonucleotide + Diphosphate + CO2 <=> Quinolinate + 5-Phospho-alpha-D-ribose 1-diphosphate (R03348, EC 2.4.2.19). Catalysed by nicotinate-nucleotide pyrophosphorylase (carboxylating): nadC (PYS65_15970).
Step 4: Nicotinate D-ribonucleotide <=> Deamino-NAD+. ATP + Nicotinate D-ribonucleotide <=> Diphosphate + Deamino-NAD+ (R03005, EC 2.7.7.18). Catalysed by nicotinate-nucleotide adenylyltransferase: nadD (PYS65_24405).
Step 5: Deamino-NAD+ => NAD+. Reaction R00189 or R00257.

## Further reactions
- Maleic acid <=> Fumarate (R01087, EC 5.2.1.1). Catalysed by maleate isomerase: PYS65_23005.
- Succinate semialdehyde => Succinate. Succinate semialdehyde + NAD+ + H2O <=> Succinate + NADH + H+ (R00713, EC 1.2.1.16). Catalysed by succinate-semialdehyde dehydrogenase / glutarate-semialdehyde dehydrogenase: PYS65_31155.
- Succinate semialdehyde => Succinate. Succinate semialdehyde + NADP+ + H2O <=> Succinate + NADPH + H+ (R00714, EC 1.2.1.16, 1.2.1.79). Catalysed by succinate-semialdehyde dehydrogenase / glutarate-semialdehyde dehydrogenase: PYS65_31155.
- Nicotinate D-ribonucleotide => Nicotinate D-ribonucleoside. Nicotinate D-ribonucleotide + H2O <=> Nicotinate D-ribonucleoside + Orthophosphate (R03346, EC 3.1.3.5). Catalysed by 5'-nucleotidase: PYS65_19375; 5'-nucleotidase: PYS65_22910.
- Deamino-NAD+ => Nicotinate D-ribonucleotide. Deamino-NAD+ + H2O <=> AMP + Nicotinate D-ribonucleotide (R03004, EC 3.6.1.22). Catalysed by NAD+ diphosphatase: nudC (PYS65_12150).
- NAD+ => Nicotinamide D-ribonucleotide. NAD+ + H2O <=> AMP + Nicotinamide D-ribonucleotide (R00103, EC 3.6.1.22). Catalysed by NAD+ diphosphatase: nudC.
- Nicotinamide D-ribonucleotide <=> NAD+. ATP + Nicotinamide D-ribonucleotide <=> Diphosphate + NAD+ (R00137, EC 2.7.7.18). Catalysed by nicotinate-nucleotide adenylyltransferase: nadD.
- Nicotinamide D-ribonucleotide => Nicotinamide-beta-riboside. Nicotinamide D-ribonucleotide + H2O <=> Nicotinamide-beta-riboside + Orthophosphate (R02323, EC 3.1.3.5). Catalysed by 5'-nucleotidase: PYS65_19375; 5'-nucleotidase: PYS65_22910.

Name of this pathway: Nicotinate and nicotinamide metabolism - Streptomyces cathayae
KEGG pathway scay00760
Class: Metabolism > Metabolism of cofactors and vitamins
